Organism: Streptomyces kanasensis. Proteins placed by automatic annotation (unreviewed entries).

Sub-pathway: FMN from riboflavin (ATP route)
Step 1 of 1: riboflavin kinase (EC 2.7.1.26); FAD synthase (EC 2.7.7.2). Genes: ATE80_21020 (A0A100Y3D0)
  riboflavin + ATP = FMN + ADP + H(+) [RHEA:14357]
  FMN + ATP + H(+) = FAD + diphosphate [RHEA:17237]

Pathway: FMN biosynthesis (cofactor biosynthesis) in Streptomyces kanasensis.
